A KEGG organism pathway
Organism: Scomber scombrus (Atlantic mackerel) (Eukaryotes > Animals > Fishes > other Teleostei)
Genes are placed on KEGG's reference pathway by orthology. The organism may not use every step.

Reactions
- beta-Carotene => Retinal. beta-Carotene + Oxygen <=> 2 Retinal (R00032, EC 1.13.11.63). Catalysed by beta-carotene 15,15'-dioxygenase: bco1l (133976648), bco1 (134002354).
- Retinal => Retinoate. Retinal + NAD+ + H2O <=> Retinoate + NADH + H+ (R02123, EC 1.2.1.36). Catalysed by retinal dehydrogenase: 133978496, aldh1a2 (133983372), aldh1a3 (134000481).
- Retinoate => all-trans-Retinoyl-beta-glucuronide. Retinoate + UDP-glucuronate <=> all-trans-Retinoyl-beta-glucuronide + UDP (R02902, EC 2.4.1.17). Catalysed by glucuronosyltransferase: 133978525, 133978526, 133978527, 133978528, 133978529, 133978530, 133978564, 133978566, 133979072, 133979594, 133981595, 133981603, 133981617, 133981947, 133990313, 133992563, ugt5d1 (133994057), 133999310, 134003307, ugt5g1 (134005747).
- Retinoate => all-trans-18-Hydroxyretinoic acid. Retinoate + [Reduced NADPH---hemoprotein reductase] + Oxygen <=> all-trans-18-Hydroxyretinoic acid + [Oxidized NADPH---hemoprotein reductase] + H2O (R08390, EC 1.14.14.1, 1.14.14.-). Catalysed by cytochrome P450 family 3 subfamily A: 133987422, 133992103, 133992105, 133992106, 133995049, 133995072, 133995083, 133995092; cytochrome P450 family 26 subfamily A: cyp26a1 (134003495); cytochrome P450 family 26 subfamily B: cyp26b1 (134005924); cytochrome P450 family 26 subfamily C: cyp26c1 (133991568).
- Retinoate => all-trans-5,6-Epoxyretinoic acid. Retinoate + NADPH + H+ + Oxygen <=> all-trans-5,6-Epoxyretinoic acid + NADP+ + H2O (R08391, EC 1.14.14.1). Catalysed by cytochrome P450 family 3 subfamily A: 133987422, 133992103, 133992105, 133992106, 133995049, 133995072, 133995083, 133995092.
- Retinoate => all-trans-4-Hydroxyretinoic acid. Retinoate + [Reduced NADPH---hemoprotein reductase] + Oxygen <=> all-trans-4-Hydroxyretinoic acid + [Oxidized NADPH---hemoprotein reductase] + H2O (R08392, EC 1.14.14.1, 1.14.14.-). Catalysed by cytochrome P450 family 3 subfamily A: 133987422, 133992103, 133992105, 133992106, 133995049, 133995072, 133995083, 133995092; cytochrome P450 family 26 subfamily A: cyp26a1; cytochrome P450 family 26 subfamily B: cyp26b1; cytochrome P450 family 26 subfamily C: cyp26c1.
- Retinal => Retinoate. Retinal + Oxygen + H2O <=> Retinoate + Hydrogen peroxide (R02125, EC 1.2.3.1). Catalysed by aldehyde oxidase: aox6 (133976372).
- 11-cis-Retinal <=> 11-cis-Retinol. 11-cis-Retinol + NAD+ <=> 11-cis-Retinal + NADH + H+ (R03048, EC 1.1.1.315, 1.1.1.-). Catalysed by 11-cis-retinol dehydrogenase / 3alpha-hydroxysteroid dehydrogenase: rdh5 (133977709); retinol dehydrogenase 10: 133977783, rdh10a (134002458), rdh20 (134006108).
- 11-cis-Retinol => 11-cis-Retinyl palmitate. Palmitoyl-CoA + 11-cis-Retinol <=> CoA + 11-cis-Retinyl palmitate (R08381, EC 2.3.1.76). Catalysed by diacylglycerol O-acyltransferase 1: dgat1b (133983285), dgat1a (133996110).
- 11-cis-Retinol => 11-cis-Retinyl palmitate. Palmitoylphosphatidylcholine + 11-cis-Retinol <=> 11-cis-Retinyl palmitate + 2-Acyl-sn-glycero-3-phosphocholine (R08389, EC 2.3.1.135). Catalysed by phosphatidylcholine-retinol O-acyltransferase: lrata (133995642), si:dkey-30k22.5 (133999027).
- 11-cis-Retinal <=> 11-cis-Retinol. 11-cis-Retinol + NADP+ <=> 11-cis-Retinal + NADPH + H+ (R08380, EC 1.1.1.-). Catalysed by retinol dehydrogenase 10: 133977783, rdh10a, rdh20.
- 9-cis-Retinol <=> 9-cis-Retinal. 9-cis-Retinol + NAD+ <=> 9-cis-Retinal + NADH + H+ (R08382, EC 1.1.1.315). Catalysed by 11-cis-retinol dehydrogenase / 3alpha-hydroxysteroid dehydrogenase: rdh5.
- 9-cis-Retinal => 9-cis-Retinoic acid. 9-cis-Retinal + Oxygen + H2O <=> 9-cis-Retinoic acid + Hydrogen peroxide (R08384, EC 1.2.3.1). Catalysed by aldehyde oxidase: aox6.
- 9-cis-Retinal => 9-cis-Retinoic acid. 9-cis-Retinal + NAD+ + H2O <=> 9-cis-Retinoic acid + NADH + H+ (R08385, EC 1.2.1.36). Catalysed by retinal dehydrogenase: 133978496, aldh1a2, aldh1a3.
- 9-cis-Retinol <=> 9-cis-Retinal. 9-cis-Retinol + NADP+ <=> 9-cis-Retinal + NADPH + H+ (R08383, EC 1.1.1.-). Catalysed by dehydrogenase/reductase SDR family member 4: dhrs4 (134005431); retinol dehydrogenase 12: 133981459, si:ch211-107o10.3 (133982217), crdhl (133983111), rdh12 (134000685), zgc:112332 (134001925), si:dkey-73n8.3 (134001927), rdh12l (134001994).
- Retinol <=> Retinal. Retinol + NAD+ <=> Retinal + NADH + H+ (R02124, EC 1.1.1.1, 1.1.1.105). Catalysed by S-(hydroxymethyl)glutathione dehydrogenase / alcohol dehydrogenase: 133985513, 133985885, 134001335, 134001336, 134001337; all-trans-retinol dehydrogenase (NAD+): 133990348; dehydrogenase/reductase SDR family member 7C: dhrs7ca (133999453), dhrs7cb (134003612).
- Retinol => Retinyl ester. Acyl-CoA + Retinol <=> CoA + Retinyl ester (R02366, EC 2.3.1.76). Catalysed by diacylglycerol O-acyltransferase 1: dgat1b, dgat1a.
- Retinyl ester => Retinol. Retinyl palmitate + H2O <=> Retinol + Hexadecanoic acid (R02368, EC 3.1.1.-). Catalysed by patatin-like phospholipase domain-containing protein 4: pnpla4 (134006627).
- Retinol <=> Retinyl palmitate. Palmitoyl-CoA + Retinol <=> CoA + Retinyl palmitate (R02367, EC 2.3.1.76). Catalysed by diacylglycerol O-acyltransferase 1: dgat1b, dgat1a.
- Retinol => all-trans-13,14-Dihydroretinol. all-trans-13,14-Dihydroretinol + Acceptor <=> Retinol + Reduced acceptor (R07163, EC 1.3.99.23). Catalysed by all-trans-retinol 13,14-reductase: retsat.2 (133999593), 134000056, si:ch1073-13h15.3 (134003640).
- Retinol <=> Retinal. Retinol + NADP+ <=> Retinal + NADPH + H+ (R08379, EC 1.1.1.300, 1.1.1.-). Catalysed by short-chain dehydrogenase/reductase 3: dhrs3b (133977322); dehydrogenase/reductase SDR family member 4: dhrs4; retinol dehydrogenase 8: zgc:109982 (133984727), 133997369, rdh8a (133999771), zmp:0000001048 (134000289); retinol dehydrogenase 10: 133977783, rdh10a, rdh20; retinol dehydrogenase 12: 133981459, si:ch211-107o10.3, crdhl, rdh12, zgc:112332, si:dkey-73n8.3, rdh12l; retinol dehydrogenase 13: 134003067.
- Retinol => Retinyl ester. Phosphatidylcholine + Retinol <=> 2-Acyl-sn-glycero-3-phosphocholine + Retinyl ester (R08387, EC 2.3.1.135). Catalysed by phosphatidylcholine-retinol O-acyltransferase: lrata, si:dkey-30k22.5.
- Retinyl ester => 11-cis-Retinol. Retinyl ester + H2O <=> 11-cis-Retinol + Fatty acid (R08388, EC 3.1.1.64). Catalysed by retinoid isomerohydrolase / lutein isomerase: 133984484, 133990039.
- Retinol => all-trans-3,4-Didehydroretinol. Retinol + 2 Reduced adrenal ferredoxin + 2 H+ + Oxygen <=> all-trans-3,4-Didehydroretinol + 2 Oxidized adrenal ferredoxin + 2 H2O (R11952, EC 1.14.19.53). Catalysed by all-trans-retinol 3,4-desaturase: cyp27c1 (133977818).

This pathway is Retinol metabolism - Scomber scombrus (Atlantic mackerel).
KEGG pathway ssco00830
Class: Metabolism > Metabolism of cofactors and vitamins
